Organism: Aethionema arabicum
Source: PlantRegMap
Method: promoter motif matches that lie in conserved elements or pass the FunTFBS conservation filter

Targets with a functional binding site (FunTFBS) (160):
AA102G00235, AA10G00072, AA10G00187, AA10G00237, AA10G00333, AA118G00027, AA11G00030, AA134G00044, AA136G00007, AA140G00015, AA14G00031, AA14G00039, AA152G00003, AA15G00022, AA15G00023, AA18G00009, AA18G00116, AA18G00119, AA18G00186, AA18G00188, AA18G00189, AA18G00215, AA198G00025, AA198G00026, AA19G00077,
AA19G00162, AA19G00313, AA1G00068, AA20G00041, AA211G00003, AA217G00003, AA21G00047, AA21G00313, AA21G00335, AA21G00363, AA21G00395, AA21G00407, AA221G00010, AA246G00009, AA25G00108, AA26G00229, AA26G00262, AA26G00389, AA26G00390, AA26G00416, AA26G00461, AA26G00506, AA26G00758, AA26G00820, AA26G00821,
AA275G00002, AA27G00183, AA28G00002, AA29G00061, AA29G00199, AA29G00265, AA29G00280, AA2G00035, AA2G00079, AA2G00117, AA2G00118, AA30G00187, AA30G00235, AA30G00257, AA30G00358, AA31G00152, AA31G00202, AA31G00236, AA31G00411, AA31G00457, AA31G00534, AA31G00710, AA31G00770, AA31G00884, AA31G00890,
AA32G00128, AA32G00293, AA32G00414, AA32G00601, AA32G00755, AA32G00756, AA32G01068, AA32G01069, AA32G01088, AA32G01131, AA33G00093, AA33G00094, AA33G00353, AA366G00002, AA37G00052, AA37G00191, AA37G00192, AA38G00039, AA398G00002, AA39G00217, AA39G00226, AA39G00249, AA39G00488, AA39G00625, AA3G00021,
AA3G00033, AA3G00163, AA3G00208, AA403G00004, AA40G00130, AA40G00208, AA40G00388, AA40G00505, AA40G00516, AA40G00547, AA40G00569, AA44G00202, AA44G00234, AA44G00418, AA44G00554, AA44G00600, AA46G00030, AA46G00072, AA46G00173, AA46G00175, AA49G00048, AA4G00068, AA4G00115, AA4G00116, AA4G00224,
AA4G00241, AA53G00311, AA53G00477, AA53G00615, AA53G00863, AA53G01107, AA54G00045, AA57G00027, AA57G00028, AA57G00066, AA5G00072, AA60G00054, AA61G00300, AA61G00353, AA61G00489, AA61G00565, AA61G00568, AA61G00594, AA61G00626, AA61G00634, AA685G00001, AA69G00051, AA6G00337, AA75G00006, AA78G00007,
AA7G00017, AA87G00088, AA87G00392, AA89G00042, AA8G00045, AA8G00267, AA8G00340, AA93G00041, AA93G00042, AA93G00236

Targets with a motif in a conserved element (208):
AA102G00109 AA102G00123 AA102G00228 AA102G00251 AA10G00276 AA10G00298 AA10G00370 AA10G00383 AA118G00066 AA11G00015 AA11G00037 AA123G00066 AA123G00129 AA127G00015 AA127G00016 AA128G00001 AA12G00097 AA12G00209 AA139G00010 AA14G00037 AA15G00074 AA15G00075 AA15G00138 AA168G00002 AA168G00003
AA17G00039 AA17G00101 AA18G00086 AA18G00145 AA18G00202 AA19G00159 AA19G00223 AA19G00259 AA19G00268 AA19G00361 AA19G00365 AA19G00420 AA1G00161 AA20G00040 AA20G00064 AA215G00003 AA215G00005 AA21G00067 AA21G00255 AA21G00441 AA21G00471 AA231G00013 AA245G00010 AA248G00001 AA24G00036
AA25G00013 AA25G00041 AA25G00129 AA26G00115 AA26G00165 AA26G00171 AA26G00288 AA26G00330 AA26G00337 AA26G00384 AA26G00387 AA26G00388 AA26G00491 AA26G00492 AA26G00514 AA26G00603 AA26G00607 AA26G00653 AA26G00771 AA299G00002 AA29G00038 AA29G00044 AA29G00103 AA29G00188 AA29G00197
AA29G00221 AA29G00261 AA2G00104 AA30G00223 AA30G00272 AA30G00328 AA30G00336 AA310G00004 AA31G00036 AA31G00104 AA31G00122 AA31G00183 AA31G00259 AA31G00305 AA31G00606 AA31G00753 AA31G00754 AA32G00221 AA32G00230 AA32G00637 AA32G00835 AA32G00882 AA32G00887 AA32G01150 AA32G01163
AA32G01225 AA33G00255 AA347G00008 AA35G00011 AA35G00076 AA36G00062 AA37G00091 AA37G00092 AA38G00030 AA38G00047 AA39G00012 AA39G00021 AA39G00067 AA39G00202 AA39G00204 AA39G00386 AA39G00419 AA39G00713 AA39G00793 AA3G00065 AA3G00264 AA40G00154 AA40G00608 AA40G00620 AA40G00656
AA43G00081 AA43G00091 AA44G00289 AA44G00335 AA44G00575 AA44G00684 AA45G00012 AA46G00119 AA46G00124 AA46G00181 AA46G00192 AA46G00193 AA46G00202 AA4G00253 AA53G00325 AA53G00433 AA53G00434 AA53G00478 AA53G00516 AA53G00532 AA53G00896 AA53G00937 AA53G01040 AA53G01093 AA53G01094
AA53G01180 AA53G01331 AA53G01406 AA54G00043 AA54G00171 AA54G00199 AA54G00243 AA55G00006 AA57G00493 AA57G00506 AA5G00066 AA5G00130 AA5G00270 AA60G00002 AA60G00088 AA60G00226 AA60G00251 AA60G00279 AA61G00062 AA61G00160 AA61G00224 AA61G00449 AA61G00467 AA61G00487 AA61G00561
AA61G00610 AA61G00632 AA62G00081 AA65G00026 AA65G00153 AA65G00251 AA65G00272 AA6G00235 AA6G00269 AA6G00287 AA72G00028 AA7G00049 AA7G00058 AA87G00265 AA87G00276 AA87G00386 AA894G00001 AA8G00017 AA8G00192 AA8G00343 AA8G00364 AA92G00003 AA93G00056 AA93G00117 AA93G00136
AA93G00192 AA93G00193 AA93G00205 AA93G00216 AA96G00089 AA9G00081 AA9G00147 AA9G00148

Regulon: AA19G00371 targets
